# N-Glycan biosynthesis - Coffea arabica (coffee)
KEGG pathway carb00510
Organism: Coffea arabica (coffee) (Eukaryotes > Plants > Eudicots > Madder family)
The steps and any description are KEGG's general ones. This genome's genes are matched to them by orthology.
Only part of this genome's gene assignments is listed here.
Class: Metabolism > Glycan biosynthesis and metabolism

## N-glycan precursor trimming (module M00073, partly present)
1) (Glc)3 (GlcNAc)2 (Man)9 (Asn)1 => (Glc)2 (GlcNAc)2 (Man)9 (Asn)1. Reaction R05979.
2) (Glc)2 (GlcNAc)2 (Man)9 (Asn)1 => (Glc)1 (GlcNAc)2 (Man)9 (Asn)1. H2O + G00171 <=> D-Glucose + G00010 (R05980, EC 3.2.1.207). Catalysed by mannosyl-oligosaccharide alpha-1,3-glucosidase: 113719149.
3) (Glc)1 (GlcNAc)2 (Man)9 (Asn)1 => (GlcNAc)2 (Man)9 (Asn)1. H2O + G00010 <=> D-Glucose + G00011 (R05981, EC 3.2.1.207). Catalysed by mannosyl-oligosaccharide alpha-1,3-glucosidase: 113719149.
4) (GlcNAc)2 (Man)9 (Asn)1 => (GlcNAc)2 (Man)8 (Asn)1. Reaction R06722.
5) (GlcNAc)2 (Man)8 (Asn)1 => (GlcNAc)2 (Man)5 (Asn)1. G10694 + 3 H2O <=> G00012 + 3 D-Mannose (R12479, EC 3.2.1.113). Catalysed by mannosyl-oligosaccharide alpha-1,2-mannosidase: 113742156.

## Further reactions
* (GlcNAc)2 (Man)1 (PP-Dol)1 => (GlcNAc)2 (Man)2 (PP-Dol)1. GDP-D-mannose + G00003 <=> GDP + G00004 (R05973, EC 2.4.1.132). Catalysed by alpha-1,3/alpha-1,6-mannosyltransferase: 113688550.
* (GlcNAc)2 (Man)2 (PP-Dol)1 => (GlcNAc)2 (Man)3 (PP-Dol)1. GDP-D-mannose + G00004 <=> GDP + G00005 (R06238, EC 2.4.1.257). Catalysed by alpha-1,3/alpha-1,6-mannosyltransferase: 113688550.
* (GlcNAc)2 (Man)7 (PP-Dol)1 => (GlcNAc)2 (Man)8 (PP-Dol)1. Dolichyl phosphate D-mannose + G10596 <=> Dolichyl phosphate + G10597 (R06260, EC 2.4.1.260). Catalysed by alpha-1,6-mannosyltransferase: 113726888.
* (Glc)1 (GlcNAc)2 (Man)9 (PP-Dol)1 => (Glc)2 (GlcNAc)2 (Man)9 (PP-Dol)1. Dolichyl D-glucosyl phosphate + G10598 <=> Dolichyl phosphate + G10599 (R06263, EC 2.4.1.265). Catalysed by alpha-1,3-glucosyltransferase: 113732044.
* (GlcNAc)3 (Man)3 (Asn)1 => (GlcNAc)4 (Man)3 (Asn)1. UDP-N-acetyl-D-glucosamine + G00014 <=> UDP + G00015 (R05985, EC 2.4.1.143). Catalysed by alpha-1,6-mannosyl-glycoprotein beta-1,2-N-acetylglucosaminyltransferase: 113704041.
* (GlcNAc)4 (Man)3 (Asn)1 => (GlcNAc)5 (Man)3 (Asn)1. UDP-N-acetyl-D-glucosamine + G00015 <=> UDP + G00019 (R05986, EC 2.4.1.144). Catalysed by beta-1,4-mannosyl-glycoprotein beta-1,4-N-acetylglucosaminyltransferase: 113694526.
* (Glc)3 (GlcNAc)2 (Man)9 (PP-Dol)1 + Protein asparagine => Dolichyl diphosphate + (Glc)3 (GlcNAc)2 (Man)9 (Asn)1. Protein asparagine + G00008 <=> Dolichyl diphosphate + G00009 (R05976, EC 2.4.99.18). Catalysed by dolichyl-diphosphooligosaccharide---protein glycosyltransferase subunit 1 (ribophorin I): 113712223, 140004262; dolichyl-diphosphooligosaccharide---protein glycosyltransferase subunit 2 (ribophorin II): 113714933, 113716311; dolichyl-diphosphooligosaccharide---protein glycosyltransferase subunit DDOST/WBP1: 140011173; oligosaccharyltransferase complex subunit OSTC: 113743314.
* GDP-mannose + Dolichyl phosphate => Dolichyl phosphate D-mannose. GDP-mannose + Dolichyl phosphate <=> GDP + Dolichyl phosphate D-mannose (R01009, EC 2.4.1.83). Catalysed by dolichol phosphate-mannose biosynthesis regulatory protein: 113705047; dolichol-phosphate mannosyltransferase subunit 3: 113691948, 113695278.
* Dolichyl diphosphate => Dolichyl phosphate. Dolichyl diphosphate + H2O <=> Dolichyl phosphate + Orthophosphate (R01004, EC 3.6.1.43). Catalysed by dolichyldiphosphatase: 113697408.

## Modules complete in this genome
* N-glycan precursor biosynthesis (M00055)
* N-glycosylation by oligosaccharyltransferase (M00072)
